A KEGG organism pathway
Organism: Brachybacterium ginsengisoli (Prokaryotes > Bacteria > Actinomycetota > Brachybacterium)
Genes are placed on KEGG's reference pathway by orthology. The organism may not use every step.

Genes:
- mfd (CFK41_10205): transcription-repair coupling factor [K03723; EC 5.6.2.4]
- CFK41_09250: excinuclease ABC subunit A [K03701]
- CFK41_09290: excinuclease ABC subunit B [K03702]
- CFK41_09245: excinuclease ABC subunit C [K03703]
- CFK41_11215: ATP-dependent DNA helicase [K03657; EC 5.6.2.4]
- CFK41_11230: ATP-dependent DNA helicase [K03657; EC 5.6.2.4]
- CFK41_12395: ATP-dependent DNA helicase PcrA [K03657; EC 5.6.2.4]
- CFK41_07165: DNA ligase (NAD(+)) LigA [K01972; EC 6.5.1.2]
- CFK41_12925: helicase [K10843; EC 5.6.2.4]

This pathway is Nucleotide excision repair - Brachybacterium ginsengisoli.
KEGG pathway bgg03420
Class: Genetic Information Processing > Replication and repair
